Menaquinone biosynthesis in Spartinivicinus ruber S2-4-1H

Genome GCF_011009015.1 (Gammaproteobacteria); 5 of 12 orthologous groups present.

- MenF, Isochorismate synthase (COG1169; EC 5.4.4.2): G4Y78_RS15240 (WP_163833838.1, 418 aa)
  chorismate = isochorismate
- MenH, 2-succinyl-6-hydroxy-2,4-cyclohexadiene-1-carboxylate synthase (COG0596; EC 4.2.99.20): G4Y78_RS00765 (WP_222937616.1, 388 aa), G4Y78_RS01185 (WP_163830887.1, 295 aa), G4Y78_RS03140 (WP_163831587.1, 259 aa), G4Y78_RS05480 (WP_163832075.1, 276 aa), G4Y78_RS09450 (WP_163832786.1, 284 aa), G4Y78_RS09720 (WP_163832830.1, 267 aa), G4Y78_RS10990 (WP_163833063.1, 317 aa), G4Y78_RS12950 (WP_163833415.1, 316 aa), G4Y78_RS18875 (WP_163834500.1, 301 aa), G4Y78_RS18880 (WP_163834501.1, 265 aa), G4Y78_RS19585 (WP_163834624.1, 271 aa), G4Y78_RS25935 (WP_163835871.1, 265 aa), G4Y78_RS26550 (WP_163835976.1, 324 aa), G4Y78_RS26600 (WP_163835985.1, 232 aa), G4Y78_RS26645 (WP_163835993.1, 234 aa)
  5-enolpyruvoyl-6-hydroxy-2-succinyl-cyclohex-3-ene-1-carboxylate = (1R,6R)-6-hydroxy-2-succinyl-cyclohexa-2,4-diene-1-carboxylate + pyruvate
- MenE/FadK, O-succinylbenzoic acid-CoA ligase (COG0318; EC 6.2.1.26): G4Y78_RS00220 (WP_163830688.1, 538 aa), G4Y78_RS08030 (WP_163832534.1, 547 aa), G4Y78_RS11435 (WP_163833147.1, 519 aa), G4Y78_RS13175 (WP_163833456.1, 562 aa), G4Y78_RS19375 (WP_163834585.1, 524 aa), G4Y78_RS28395 (WP_163836297.1, 2137 aa)
  2-succinylbenzoate + ATP + CoA = 2-succinylbenzoyl-CoA + AMP + diphosphate
- FadM, 1,4-dihydroxy-2-naphthoyl-CoA hydrolase (COG0824; EC 3.1.2.28): G4Y78_RS04915 (WP_163831969.1, 133 aa), G4Y78_RS10500 (WP_222937679.1, 134 aa), G4Y78_RS19095 (WP_230425621.1, 151 aa), G4Y78_RS21600 (WP_163834968.1, 139 aa)
  1,4-dihydroxy-2-naphthoyl-CoA + H2O = 1,4-dihydroxy-2-naphthoate + CoA + H(+)
- MenA, 1,4-dihydroxy-2-naphthoate polyprenyltransferase (COG1575; EC 2.5.1.74): G4Y78_RS14725 (WP_230425739.1, 298 aa)
  an all-trans-polyprenyl diphosphate + 1,4-dihydroxy-2-naphthoate + H(+) = a 2-demethylmenaquinol + CO2 + diphosphate
Not found in this genome: MenD (COG1165), MenC (COG1441), MenB (COG0447), MqnA (COG1427), Add (COG1816), MtnN (COG0775), MqnD (COG2107)
